# Mycoplasmopsis californica NCTC10189

Carbohydrate-active enzymes of this genome, by CAZy family (locus or protein name [GenBank protein]).
Taxonomy ID: 2113
Lineage: cellular organisms; Bacteria; Bacillati; Mycoplasmatota; Mycoplasmoidales; Metamycoplasmataceae; Mycoplasmopsis
Glycoside Hydrolases (GH) in 3 proteins; GlycosylTransferases (GT) in 3 proteins

GH84
  NCTC10189_00343 (NagH) [VEU69662.1]
GH170
  NCTC10189_00607 [VEU69916.1]
  NCTC10189_00050 [VEU69377.1]
GT2
  NCTC10189_00149 (Kfoc_1) (fragment) [VEU69473.1]
  NCTC10189_00150 (Kfoc_2) [VEU69474.1]
  NCTC10189_00594 [VEU69903.1]